Pathway: Proteasome - Thermococcus cleftensis
KEGG pathway thm03050
Organism: Thermococcus cleftensis (Prokaryotes > Archaea > Methanobacteriota > Thermococcus)
Genes are placed on KEGG's reference pathway by orthology. The organism may not use every step.
Class: Genetic Information Processing > Folding, sorting and degradation

The proteasome is a protein-destroying apparatus involved in many essential cellular functions, such as regulation of cell cycle, cell differentiation, signal transduction pathways, antigen processing for appropriate immune responses, stress signaling, inflammatory responses, and apoptosis. It is capable of degrading a variety of cellular proteins in a rapid and timely fashion and most substrate proteins are modified by ubiquitin before their degradation by the proteasome. The proteasome is a large protein complex consisting of a proteolytic core called the 20S particle and ancillary factors that regulate its activity in various ways. The most common form is the 26S proteasome containing one 20S core particle and two 19S regulatory particles that enable the proteasome to degrade ubiquitinated proteins by an ATP-dependent mechanism. Another form is the immunoproteasome containing two 11S regulatory particles, PA28 alpha and PA28 beta, which are induced by interferon gamma under the conditions of intensified immune response. Other regulatory particles include PA28 gamma and PA200. Although PA28 gamma also belongs to a family of activators of the 20S proteasome, it is localized within the nucleus and forms a homoheptamer. PA28 gamma has been implicated in the regulation of cell cycle progression and apoptosis. PA200 has been identified as a large nuclear protein that stimulates proteasomal hydrolysis of peptides.

Genes
* CL1_1339: proteasome-activating nucleotidase [K03420]
* CL1_0671: proteasome subunit alpha [K03432; EC 3.4.25.1]
* CL1_0539: proteasome subunit beta 1 [K03433; EC 3.4.25.1]
* CL1_1304: proteasome subunit beta 2 [K03433; EC 3.4.25.1]
